Organism: Avicennia marina
Source: MapMan bin assignment (PLAZA 5.0)

Core components (8):
MSTRG.11834, MSTRG.1743, MSTRG.17605, MSTRG.4727, MSTRG.12458, MSTRG.11085, MSTRG.22698, MSTRG.27225

Peripheral components (6):
MSTRG.15735, MSTRG.16532, MSTRG.16540, MSTRG.21221, MSTRG.27841, MSTRG.7059

MapMan bin: Protein biosynthesis > mRNA quality control > Exon Junction complex (EJC)
Identifier: 17.3.1
Parent bin: Protein biosynthesis > mRNA quality control
Child terms with annotated genes: Protein biosynthesis > mRNA quality control > Exon Junction complex (EJC) > core components (8); Protein biosynthesis > mRNA quality control > Exon Junction complex (EJC) > peripheral components (6)
